MapMan bin: Amino acid metabolism > biosynthesis > aspartate family > aspartate-derived amino acids > lysine > hydroxy-tetrahydrodihydrodipicolinate synthase
Species: Solanum tuberosum
Database: MapMan bin assignment (PLAZA 5.0)
Identifier: 4.1.2.2.3.1
Parent bin: Amino acid metabolism > biosynthesis > aspartate family > aspartate-derived amino acids > lysine

Genes assigned to this bin (2):
- LOC102581931 (4-hydroxy-tetrahydrodipicolinate synthase, chloroplastic-like)
- LOC102582563 (4-hydroxy-tetrahydrodipicolinate synthase, chloroplastic)
